A KEGG organism pathway
Organism: Lentisphaerota bacterium zth2 (Prokaryotes > Bacteria > Lentisphaerota > unclassified Lentisphaerota)
Derived from the reference map by orthology, which does not show that the pathway is active here.
Only part of this genome's gene assignments is listed here.

[Reaction sequence 1 (genes listed for only part of it)]
1. Ammonia => L-Glutamine. Reaction R00253.
2. L-Glutamine => Carbamoyl phosphate. 2 ATP + L-Glutamine + HCO3- + H2O <=> 2 ADP + Orthophosphate + L-Glutamate + Carbamoyl phosphate (R00575, EC 6.3.5.5). Catalysed by carbamoyl-phosphate synthase large subunit: carB (JYG24_05515); carbamoyl-phosphate synthase small subunit: carA (JYG24_05490).
3. Carbamoyl phosphate => L-Citrulline. Carbamoyl phosphate + L-Ornithine <=> Orthophosphate + L-Citrulline (R01398, EC 2.1.3.3). Catalysed by ornithine carbamoyltransferase: argF (JYG24_02625).
4. L-Citrulline => N-(L-Arginino)succinate. Reaction R01954.
5. N-(L-Arginino)succinate => L-Arginine. N-(L-Arginino)succinate <=> Fumarate + L-Arginine (R01086, EC 4.3.2.1). Catalysed by argininosuccinate lyase: argH (JYG24_07035).
6. L-Arginine => CO2 + Ammonia. Reaction R13308.

[Further reactions]
  N-Acetyl-L-glutamate => N-Acetyl-L-glutamate 5-phosphate. ATP + N-Acetyl-L-glutamate <=> ADP + N-Acetyl-L-glutamate 5-phosphate (R02649, EC 2.7.2.8). Catalysed by acetylglutamate kinase: argB (JYG24_02520).
  N-Acetyl-L-glutamate 5-semialdehyde => N-Acetylornithine. N-Acetylornithine + 2-Oxoglutarate <=> N-Acetyl-L-glutamate 5-semialdehyde + L-Glutamate (R02283, EC 2.6.1.11). Catalysed by acetylornithine/N-succinyldiaminopimelate aminotransferase: JYG24_02630.
  L-Glutamate <=> Ammonia. L-Glutamate + NADP+ + H2O <=> 2-Oxoglutarate + Ammonia + NADPH + H+ (R00248, EC 1.4.1.4). Catalysed by glutamate dehydrogenase (NADP+): gdhA (JYG24_13555).
  L-Glutamine => Ammonia. L-Glutamine + H2O <=> L-Glutamate + Ammonia (R00256, EC 3.5.1.2, 6.3.5.5). Catalysed by carbamoyl-phosphate synthase large subunit: carB; carbamoyl-phosphate synthase small subunit: carA; phosphoribosylformylglycinamidine synthase subunit PurQ / glutaminase: purQ (JYG24_07735).

The pathway described above: Arginine biosynthesis - Lentisphaerota bacterium zth2
KEGG pathway lbv00220
Class: Metabolism > Amino acid metabolism

[Modules complete in this genome]
  Ornithine biosynthesis, glutamate => ornithine (M00028)
